Organism: Rattus norvegicus (translated from human by orthology)
Evidence: text mining, prediction, high-throughput screens or automatic expansion of pathway diagrams; not curated as such by hand

Text-mined or predicted regulation:
1. Zfp263 regulates transcription of [this gene product] [PAZAR, DoRothEA confidence D; PMID 19887448]
2. Transcription factors without a cited paper, each regulates transcription of [this gene product]: A0A8I5ZMQ8, A6KC47, E2f4, Egr1, Esr1, Ets1, Fos, Gata2, Hnf4a, Prdm14, Tal1, Tfap2c [PAZAR, DoRothEA confidence D]; A6J8V5, A6JL60, A6K7B1, Yy1 [ENCODE-proximal]; A6JCE7 [ARACNe-GTEx, ReMap, DoRothEA confidence C]; Bmal1, Mbd2 [ReMap, DoRothEA confidence D]; Foxa1 [ENCODE-proximal, HOCOMOCO, JASPAR, PAZAR, DoRothEA confidence C]

Target: A0A8I5XVT7
Identifier: A0A8I5XVT7